Organism: Utricularia gibba
Source: PlantRegMap
Method: promoter motif matches that lie in conserved elements or pass the FunTFBS conservation filter

Targets with a functional binding site (FunTFBS) (1):
Scf00014.g2079

Targets with a motif in a conserved element (17):
Scf00368.g16389, Scf00060.g6191, Scf00439.g17706, Scf00368.g16388, Scf00213.g12759, Scf00619.g20142, Scf00107.g8804, Scf00407.g17135, Scf01170.g24029, Scf00989.g23146, Scf00013.g1970, Scf01141.g23907, Scf00137.g10156, Scf01020.g23297, Scf00038.g4479, Scf00013.g1971, Scf00294.g14853

Regulon: Scf00077.g7190 targets
